A KEGG organism pathway
Organism: Hyphomicrobium denitrificans ATCC 51888 (Prokaryotes > Bacteria > Alphaproteobacteria > Hyphomicrobium)
The steps and any description are KEGG's general ones. This genome's genes are matched to them by orthology.

Reactions
  D-Ornithine <=> 5-Amino-2-oxopentanoic acid. D-Ornithine + 2-Oxo acid <=> 5-Amino-2-oxopentanoic acid + D-Amino acid (R02459, EC 2.6.1.21). Catalysed by D-alanine transaminase: Hden_1688.
  D-Arginine <=> 5-Guanidino-2-oxopentanoate. D-Arginine + 2-Oxo acid <=> 5-Guanidino-2-oxopentanoate + D-Amino acid (R02924, EC 2.6.1.21). Catalysed by D-alanine transaminase: Hden_1688.
  L-Alanine <=> D-Alanine (R00401, EC 5.1.1.1). Catalysed by alanine racemase: Hden_1721.
  D-Alanine <=> Pyruvate. D-Alanine + 2-Oxoglutarate <=> Pyruvate + D-Glutamate (R01148, EC 2.6.1.21). Catalysed by D-alanine transaminase: Hden_1688.
  D-Alanine => D-Alanyl-D-alanine. ATP + 2 D-Alanine <=> ADP + Orthophosphate + D-Alanyl-D-alanine (R01150, EC 6.3.2.4). Catalysed by D-alanine-D-alanine ligase: Hden_0246.
  D-Alanine <=> Pyruvate. D-Amino acid + Pyruvate <=> 2-Oxo acid + D-Alanine (R01344, EC 2.6.1.21). Catalysed by D-alanine transaminase: Hden_1688.
  D-Glutamine => D-Glutamate. D-Glutamine + H2O <=> D-Glutamate + Ammonia (R01579, EC 3.5.1.2). Catalysed by glutaminase: Hden_0404; phosphoribosylformylglycinamidine synthase subunit PurQ / glutaminase: Hden_2102.
  D-Glutamate => UDP-N-acetylmuramoyl-L-alanyl-D-glutamate. ATP + UDP-N-acetylmuramoyl-L-alanine + D-Glutamate <=> ADP + Orthophosphate + UDP-N-acetylmuramoyl-L-alanyl-D-glutamate (R02783, EC 6.3.2.9). Catalysed by UDP-N-acetylmuramoylalanine--D-glutamate ligase: Hden_0241.
  N-Acetyl-D-glutamate <=> N-Acetyl-L-glutamate (R13097, EC 5.1.1.25). Catalysed by L-Ala-D/L-Glu epimerase / N-acetyl-D-glutamate racemase: Hden_1629.
  L-Glutamate <=> D-Glutamate (R00260, EC 5.1.1.3). Catalysed by glutamate racemase: Hden_3504.
  D-Phenylalanine <=> Phenylpyruvate. D-Phenylalanine + 2-Oxoglutarate <=> Phenylpyruvate + D-Glutamate (R01582, EC 2.6.1.21). Catalysed by D-alanine transaminase: Hden_1688.
  LL-2,6-Diaminoheptanedioate <=> meso-2,6-Diaminoheptanedioate (R02735, EC 5.1.1.7). Catalysed by diaminopimelate epimerase: Hden_3315.
  meso-2,6-Diaminoheptanedioate => L-Lysine. meso-2,6-Diaminoheptanedioate <=> L-Lysine + CO2 (R00451, EC 4.1.1.20). Catalysed by diaminopimelate decarboxylase: Hden_0037.
  D-Lysine => 6-Amino-2-oxohexanoate. D-Lysine + 2-Oxo acid <=> 6-Amino-2-oxohexanoate + D-Amino acid (R02851, EC 2.6.1.21). Catalysed by D-alanine transaminase: Hden_1688.

The pathway described above: D-Amino acid metabolism - Hyphomicrobium denitrificans ATCC 51888
KEGG pathway hdn00470
Class: Metabolism > Metabolism of other amino acids
